# Redox homeostasis > ascorbate-based redox regulation > ascorbate metabolism > L-galactose biosynthesis pathway > GDP-D-mannose-epimerase (GME)

Organism: Gossypium hirsutum
Source: MapMan bin assignment (PLAZA 5.0)

Genes assigned to this bin (4):
- Gohir.D13G107800
- Gohir.A08G215300
- Gohir.D08G232000
- Gohir.A13G104400

Identifier: 10.5.6.1.4
Parent bin: Redox homeostasis > ascorbate-based redox regulation > ascorbate metabolism > L-galactose biosynthesis pathway
